3-phosphoinositide biosynthesis

Organism: Manihot esculenta
Source: CassavaCyc table of unknown date (computationally predicted pathway/genome database)

Reactions in order:
1. a CDP-diacylglycerol + myo-inositol => a 1-phosphatidyl-1D-myo-inositol + CMP + H+ (EC 2.7.8.11; 2.7.8.11-RXN)
   enzyme: phosphatidylinositol synthase, encoded by Manes.02G010300, Manes.04G058800, Manes.S001600
2. a 1-phosphatidyl-1D-myo-inositol + ATP => a 1-phosphatidyl-1D-myo-inositol 3-phosphate + ADP + H+ (EC 2.7.1.137; 1-PHOSPHATIDYLINOSITOL-3-KINASE-RXN)
   enzyme: phosphatidylinositol 3-kinase, encoded by Manes.12G027200, Manes.15G054600, Manes.16G108000
3. a 1-phosphatidyl-1D-myo-inositol 3-phosphate + ATP => 1-phosphatidyl-1D-myo-inositol 3,5-bisphosphate + ADP + H+ (EC 2.7.1.150; 2.7.1.150-RXN)
   enzyme: phosphatidylinositol-3-phosphate 5-kinase, encoded by Manes.02G188400, Manes.04G150500, Manes.11G013100, Manes.15G127100, Manes.16G089800, Manes.17G076300, Manes.18G097800
   follows step 4
4. 1-phosphatidyl-1D-myo-inositol 3,5-bisphosphate + H2O => a 1-phosphatidyl-1D-myo-inositol 3-phosphate + phosphate (EC 3.1.3; RXN-10938)
   enzyme: PI(3,5)P25'phosphatase, encoded by Manes.02G196600, Manes.03G044800, Manes.04G149500, Manes.05G164300, Manes.11G014300, Manes.11G014500, Manes.16G090400
5. a 1-phosphatidyl-1D-myo-inositol + ATP => a 1-phosphatidyl-1D-myo-inositol 4-phosphate + ADP + H+ (EC 2.7.1.67; 1-PHOSPHATIDYLINOSITOL-KINASE-RXN)
   enzyme: phosphatidylinositol 4-kinase, encoded by Manes.01G104300, Manes.01G246300, Manes.02G008900, Manes.02G060500, Manes.02G142900, Manes.05G022700, Manes.06G078900, Manes.08G162100, Manes.12G154400, Manes.13G083300, Manes.14G090900, Manes.15G165000
   follows step 1
6. a 1-phosphatidyl-1D-myo-inositol 4-phosphate + ATP => a 1-phosphatidyl-1D-myo-inositol 4,5-bisphosphate + ADP + H+ (EC 2.7.1.68; 2.7.1.68-RXN)
   enzyme: phosphatidylinositol 4 phosphate 5 kinase, encoded by Manes.01G273200, Manes.02G159700, Manes.02G161300, Manes.04G159100, Manes.05G057300, Manes.05G194800, Manes.07G016000, Manes.08G013400, Manes.08G059600, Manes.09G005500, Manes.10G129000, Manes.11G005500, Manes.12G083800, Manes.15G170800, Manes.18G073500, Manes.18G075500, Manes.S096300
7. a 1-phosphatidyl-1D-myo-inositol 4,5-bisphosphate + ATP => 1-phosphatidyl-1D-myo-inositol 3,4,5-trisphosphate + ADP + H+ (EC 2.7.1.153; 2.7.1.153-RXN)
   no enzyme is linked to this step in the database
8. a 1-phosphatidyl-1D-myo-inositol 4-phosphate + ATP => a 1-phosphatidyl-1D-myo-inositol 3,4-bisphosphate + ADP + H+ (EC 2.7.1.154; 2.7.1.154-RXN)
   no enzyme is linked to this step in the database
   follows step 5

Genes (49): Manes.02G010300, Manes.04G058800, Manes.S001600, Manes.12G027200, Manes.15G054600, Manes.16G108000, Manes.02G188400, Manes.04G150500, Manes.11G013100, Manes.15G127100, Manes.16G089800, Manes.17G076300, Manes.18G097800, Manes.02G196600, Manes.03G044800, Manes.04G149500, Manes.05G164300, Manes.11G014300, Manes.11G014500, Manes.16G090400, Manes.01G104300, Manes.01G246300, Manes.02G008900, Manes.02G060500, Manes.02G142900, Manes.05G022700, Manes.06G078900, Manes.08G162100, Manes.12G154400, Manes.13G083300, Manes.14G090900, Manes.15G165000, Manes.01G273200, Manes.02G159700, Manes.02G161300, Manes.04G159100, Manes.05G057300, Manes.05G194800, Manes.07G016000, Manes.08G013400, Manes.08G059600, Manes.09G005500, Manes.10G129000, Manes.11G005500, Manes.12G083800, Manes.15G170800, Manes.18G073500, Manes.18G075500, Manes.S096300

Identifier: PWY-6352
Synonyms: phosphatidylinositol-3,4-bisphosphate biosynthesis; phosphatidylinositol 3-phosphate biosynthesis; phosphatidylinositol-3,4,5-triphosphate biosynthesis
Pathway class: Phospholipid Biosynthesis
Linked pathways: myo-inositol -> myo-inositol biosynthesis
Evidence in the reference record: computational

Summary (from the reference record of this pathway):
Phosphoinositides play a key role in signal transduction in the eukaryotic cell, transmitting signals from the cell surface to modulate intracellular processes. One well known phosphoinositide pathway produces the secondary messengers D-myo-inositol (1,4,5)-trisphosphate and diacylglycerol and is described in D-myo-inositol (1,4,5)-trisphosphate biosynthesis.

The 3-phosphoinositide pathway described here is another one of the major pathways of intracellular signal transduction. At the center of this pathway are the phosphatidylinositol 3-kinases (PI 3-kinases), enzymes that produce the monophosphate phosphatidylinositol 3-phosphate, the bisphosphate phosphatidylinositol 3,4-bisphosphate and the trisphosphate phosphatidylinositol 3,4,5-trisphosphate, all important compounds in signaling cascades that influences a wide variety of cellular functions.

The 3-phosphoinositide pathway has been implicated in growth factor-dependent mitogenesis, membrane ruffling and glucose uptake, cell proliferation, oncogenic transformation, cell survival, cell migration, and intracellular protein trafficking. [PMID 8086005]. Some of the products of the PI 3-kinases, namely phosphatidylinositol 3,4-bisphosphate and the trisphosphate phosphatidylinositol 3,4,5-trisphosphate, are almost absent in quiescent cells but are produced rapidly upon stimulation by a variety of factors, suggesting a likely function as second messengers. In addition, these compounds do not seem to be substrates for phospholipases C [PMID 2553693], and it has been proposed that they may act via the activation of certain protein kinases such as Akt/RAC/PKB and certain protein kinase C isoforms [PMID 8181054, 7798235].

The enzymes responsible for the generation of 3' phosphoinositides, phosphatidylinositol 3-kinases, have been assigned to three classes based on structural similarity, substrate specificity, and probable mechanism of activation [PMID 9247130].

Class I is composed of heterodimeric enzymes, each containing one catalytic subunit, encoded by PIK3CA, PIK3CB, PIK3CG or PIK3CD, and one regulatory subunit, encoded by PIK3R1, PIK3R2, PIK3R3, PIK3R5 or PIK3R6. Even though all class I enzymes can phosphorylate in vitro phosphatidylinositol, a 1-phosphatidyl-1D-myo-inositol 4-phosphate and a 1-phosphatidyl-1D-myo-inositol 4,5-bisphosphate, only the later is beleived to be the in vivo substrate (EC 2.7.1.153).

Class II enzymes are monomeric proteins that are distinguished by a carboxy-terminal C2 (CalB) Ca2+-binding domain [PMID 9632630], and are encoded by PIK3C2A, PIK3C2B and PIK3C2G. They accept several types of substrates, and are the only mammalian enzyme thought to catalyze EC 2.7.1.154.

Class III enzymes are heterodimeric, composed of a catalytic subunit (PIK3C3) and a regulatory subunit (PIK3R4). These enzymes, which are homologs of the yeast Vps34p protein, can only phosphorylate an L-1-phosphatidyl-inositol (EC 2.7.1.137).
